EMBL GEMs Halobacteriovorax marinus SJ: Nucleotide Metabolism
Organism: Halobacteriovorax marinus SJ
3 reactions and 3 genes.
The model file names no subsystems; reactions are grouped by the subsystem or pathway that their identifiers have in BiGG, VMH, KEGG or MetaCyc, so a group may be only a fragment of its pathway.

1. Adenylate kinase (Inorganic triphosphate), EC 2.7.4.3
   AMP + Inorganic triphosphate ⇌ ADP + Diphosphate  (cytosol)
   Genes: WP_014245797.1

2. CTP synthase  NH3, EC 6.3.4.2
   ATP + Ammonium + UTP → ADP + CTP + 2 H+ + Phosphate  (cytosol)
   Genes: WP_014245100.1

3. 5-Methylcytosine aminohydrolase, EC 3.5.4.1
   H+ + H2O + 5-Methylcytosine ⇌ Ammonium + Thymine  (cytosol)
   Genes: WP_044557755.1

Genes: WP_014245797.1, WP_014245100.1, WP_044557755.1